Glutathione metabolism in Alishewanella agri BL06

Class: Sulfur metabolism. Proteins placed by automatic annotation (unreviewed entries).

Member: gamma-glutamyltransferase (EC 2.3.2.2); glutathione gamma-glutamate hydrolase (EC 3.4.19.13). Genes: AGRI_09615 (I9DSH8)
  an N-terminal (5-L-glutamyl)-[peptide] + an alpha-amino acid = 5-L-glutamyl amino acid + an N-terminal L-alpha-aminoacyl-[peptide] [RHEA:23904]
  an S-substituted glutathione + H2O = an S-substituted L-cysteinylglycine + L-glutamate [RHEA:59468]
  glutathione + H2O = L-cysteinylglycine + L-glutamate [RHEA:28807]
Member: glutathione gamma-glutamate hydrolase (EC 3.4.19.13); gamma-glutamyltransferase (EC 2.3.2.2). Genes: AGRI_03469 (I9DUT0)
  glutathione + H2O = L-cysteinylglycine + L-glutamate [RHEA:28807]
  an N-terminal (5-L-glutamyl)-[peptide] + an alpha-amino acid = 5-L-glutamyl amino acid + an N-terminal L-alpha-aminoacyl-[peptide] [RHEA:23904]
  an S-substituted glutathione + H2O = an S-substituted L-cysteinylglycine + L-glutamate [RHEA:59468]
Member: glutathione gamma-glutamate hydrolase (EC 3.4.19.13); gamma-glutamyltransferase (EC 2.3.2.2). Genes: AGRI_04226 (I9P4C7)
  glutathione + H2O = L-cysteinylglycine + L-glutamate [RHEA:28807]
  an S-substituted glutathione + H2O = an S-substituted L-cysteinylglycine + L-glutamate [RHEA:59468]
  an N-terminal (5-L-glutamyl)-[peptide] + an alpha-amino acid = 5-L-glutamyl amino acid + an N-terminal L-alpha-aminoacyl-[peptide] [RHEA:23904]
